MapMan bin: Photosynthesis > photophosphorylation > photosystem I > PS-I complex > component PsaN
Species: Lotus japonicus
Database: MapMan bin assignment (PLAZA 5.0)
Identifier: 1.1.4.2.14
Parent bin: Photosynthesis > photophosphorylation > photosystem I > PS-I complex

Genes assigned to this bin (2):
- Lj1g0024625
- Lj4g0001203
